AGORA2 Propionibacterium sp HGH0353: Pyrimidine synthesis
Organism: Propionibacterium sp HGH0353
9 reactions and 13 genes.
Reactions are grouped by the subsystem they have in other AGORA2 strains.

reaction | equation | compartment | EC | gene rule | PMID
CBPS: Carbamoyl-Phosphate Synthase (Glutamine-Hydrolysing) | 2 ATP + L-glutamine + H2O + Bicarbonate → 2 ADP + Carbamoyl phosphate + L-glutamate + 2 H+ + phosphate | cytoplasm | 6.3.5.5 | HMPREF1485_RS10585 and HMPREF1485_RS10590 | -
ASPCT: aspartate carbamoyltransferase | L-aspartate + Carbamoyl phosphate → N-Carbamoyl-L-aspartate + H+ + phosphate | cytoplasm | 2.1.3.2 | HMPREF1485_RS10575 | -
DHORTS: Dihydroorotase | (S)-dihydroorotate + H2O ⇌ N-Carbamoyl-L-aspartate + H+ | cytoplasm | 3.5.2.3 | HMPREF1485_RS10580 | -
CTPS2: CTP Synthase (Glutamine) | ATP + L-glutamine + H2O + UTP → ADP + CTP + L-glutamate + 2 H+ + phosphate | cytoplasm | 6.3.4.2 | HMPREF1485_RS12490 | -
DHORD2: dihydoorotic acid dehydrogenase (quinone8) | (S)-dihydroorotate + Ubiquinone-8 → Orotate + Ubiquinol-8 | cytoplasm | 1.3.5.2 | HMPREF1485_RS10595 and HMPREF1485_RS10600 | -
OROTPT: Orotidine-5-phosphate pyrophosphate phosphoribosyltransferase | Orotate + 5-Phospho-alpha-D-ribose 1-diphosphate → Orotidine 5-phosphate + Diphosphate | cytoplasm | 2.4.2.10 | HMPREF1485_RS10610 | -
OMPDC: Orotidine-5-Phosphate Decarboxylase | H+ + Orotidine 5-phosphate → CO2 + UMP | cytoplasm | 4.1.1.23 | HMPREF1485_RS10605 | -
DHORD5: dihydroorotic acid (menaquinone-8) | (S)-dihydroorotate + Menaquinone 8 → Menaquinol 8 + Orotate | cytoplasm | 1.3.5.2 | HMPREF1485_RS10600 and HMPREF1485_RS10595 | -
YUMPS: yUMP synthetase | alpha-D-Ribose 5-phosphate + uracil ⇌ H2O + Pseudouridine 5-phosphate | cytoplasm | 4.2.1.70 | (HMPREF1485_RS02380 and HMPREF1485_RS00485) or unknown genes and HMPREF1485_RS09650 and unknown gene and HMPREF1485_RS12465) | -